# Coenzyme metabolism > tetrahydrofolate metabolism > tetrahydrofolate (THF) interconversions > 5,10-methenyl-THF synthetase

Organism: Carpinus fangiana
Source: MapMan bin assignment (PLAZA 5.0)

Genes assigned to this bin (1):
- Cfa018304

Identifier: 7.5.7.3
Parent bin: Coenzyme metabolism > tetrahydrofolate metabolism > tetrahydrofolate (THF) interconversions
